Bacillus thuringiensis FDAARGOS_793
===================================

Carbohydrate-active enzymes of this genome, by CAZy family (locus or protein name [GenBank protein]).
Taxonomy ID: 1428
Lineage: cellular organisms; Bacteria; Bacillati; Bacillota; Bacilli; Caryophanales; Bacillaceae; Bacillus; Bacillus cereus group
Glycoside Hydrolases (GH) in 26 proteins; GlycosylTransferases (GT) in 41 proteins; Carbohydrate Esterases (CE) in 12 proteins; Auxiliary Activitys (AA) in 2 proteins; Carbohydrate-Binding Modules (CBM) in 15 proteins

GH4 (1): FOC87_03075 (CelF) [QKH28755.1]
GH13 (5): FOC87_21640 (AmyS) [QKH32163.1]; FOC87_24225 (MalL) [QKH32649.1]; FOC87_07890 (TreC) [QKH29595.1]; FOC87_10460 [QKH30077.1]; FOC87_06790 [QKH29398.1]
GH18 (1): FOC87_22720 [QKH32368.1]
GH18+CBM2 (1): FOC87_06865 [QKH29412.1]
GH18+CE4+GT2 (1): FOC87_21310 [QKH33290.1]
GH23 (1): FOC87_12975 [QKH30559.1]
GH25 (2): FOC87_18335 [QKH31547.1]; FOC87_21420 [QKH32121.1]
GH32 (1): FOC87_08625 (ScrB) [QKH29717.1]
GH73 (1): FOC87_13480 [QKH30654.1]
GH78 (1): FOC87_15570 [QKH31040.1]
GH113 (1): FOC87_20605 [QKH31976.1]
GH126 (1): FOC87_03170 [QKH28773.1]
GH170 (3): FOC87_08950 [QKH29781.1]; FOC87_08765 [QKH29745.1]; FOC87_08795 [QKH29751.1]
GHnc (1): FOC87_14225 [QKH30791.1]
GT1 (2): FOC87_17575 [QKH31406.1]; FOC87_14795 [QKH30902.1]
GT2 (6): FOC87_10700 [QKH30125.1]; FOC87_03250 [QKH28789.1]; FOC87_15750 [QKH31071.1]; FOC87_04220 [QKH28980.1]; FOC87_04245 [QKH28985.1]; FOC87_10720 [QKH30129.1]
GT2+GT2 (6): FOC87_07150 [QKH29469.1]; FOC87_19345 [QKH31741.1]; FOC87_19360 [QKH31743.1]; FOC87_19355 [QKH33281.1]; FOC87_07165 [QKH33222.1]; FOC87_21785 [QKH32190.1]
GT4 (6): FOC87_03430 [QKH28825.1]; FOC87_12370 (BshA) [QKH30446.1]; FOC87_03445 [QKH28828.1]; FOC87_04185 [QKH28973.1]; FOC87_03425 [QKH28824.1]; FOC87_00950 [QKH28373.1]
GT5 (1): FOC87_01500 (GlgA) [QKH33198.1]
GT26 (2): FOC87_04180 [QKH28972.1]; FOC87_18645 [QKH31608.1]
GT28 (4): FOC87_25400 (MurG) [QKH32875.1]; FOC87_23695 (MurG) [QKH32549.1]; FOC87_22855 [QKH32392.1]; FOC87_07185 [QKH29474.1]
GT35 (1): FOC87_01495 (GlgP) [QKH28479.1]
GT51 (6): FOC87_11970 [QKH30369.1]; FOC87_16040 [QKH31127.1]; FOC87_03960 [QKH28929.1]; FOC87_10035 [QKH29996.1]; FOC87_07460 [QKH29511.1]; FOC87_12440 [QKH30460.1]
GT102 (1): FOC87_15755 [QKH31072.1]
GT119 (4): FOC87_23700 (SpovE) [QKH32550.1]; FOC87_23885 [QKH32583.1]; FOC87_24935 [QKH32787.1]; FOC87_10695 [QKH30124.1]
GTnc (1): FOC87_21765 (fragment) [QKH32186.1]
CE4 (9): FOC87_14250 [QKH30796.1]; FOC87_13560 [QKH30669.1]; FOC87_18980 [QKH31668.1]; FOC87_03050 [QKH28750.1]; FOC87_07060 (PdaA) [QKH29451.1]; FOC87_23150 [QKH32446.1]; FOC87_14185 [QKH30783.1]; FOC87_22240 (PdaB) [QKH32275.1]; FOC87_05400 (PdaB) [QKH29180.1]
CE9 (1): FOC87_24430 (NagA) [QKH33312.1]
CE14 (1): FOC87_12365 (Bshb1) [QKH30445.1]
AA10 (1): FOC87_18445 [QKH31569.1]
AA10+CBM5 (1): FOC87_18295 [QKH31539.1]
CBM34+GH13 (1): FOC87_24220 [QKH32648.1]
CBM41+CBM48+GH13 (1): FOC87_17965 (PulA) [QKH31479.1]
CBM48+GH13 (1): FOC87_01515 (GlgB) [QKH28482.1]
CBM50 (4): FOC87_12125 [QKH30399.1]; FOC87_26265 (ExsA) [QKH33038.1]; FOC87_12090 [QKH30392.1]; FOC87_26485 (SpoviD) [QKH33080.1]
CBM50+CBM50 (1): FOC87_22940 [QKH32404.1]
CBM50+CBM50+GH18 (1): FOC87_22190 [QKH32265.1]
CBM68+CBM48+GH13 (1): FOC87_00645 (PulA) (fragment) [QKH33194.1]
CBM92 (1): FOC87_20495 [QKH31955.1]